Organism: Mus musculus (translated from human by orthology)
Evidence: text mining, prediction, high-throughput screens or automatic expansion of pathway diagrams; not curated as such by hand

Text-mined or predicted regulation:
- Ctcf (Transcriptional repressor CTCF) regulates transcription of [this gene product] [ARACNe-GTEx, PAZAR, DoRothEA confidence D; PMID 20219941, 21795385]
- E2f4 (Transcription factor E2F4) regulates transcription of [this gene product] [PAZAR, DoRothEA confidence D; PMID 21247883]
- Ets1 (Protein C-ets-1) regulates transcription of [this gene product] [PAZAR, DoRothEA confidence D; PMID 20019798]
- Hnf4a (Hepatocyte nuclear factor 4-alpha) regulates transcription of [this gene product] [PAZAR, DoRothEA confidence D; PMID 21646355]
- Transcription factors without a cited paper, each regulates transcription of [this gene product]: Egr1, Fos [PAZAR, DoRothEA confidence D]; Foxa1 [ENCODE-proximal, JASPAR, PAZAR, DoRothEA confidence C]; Foxp1 [JASPAR, PAZAR, DoRothEA confidence C]

Target: Tprg1l
Identifier: Q9DBS2
Protein name: Tumor protein p63-regulated gene 1-like protein